Organism: Beta vulgaris subsp. vulgaris
Source: MapMan bin assignment (MapMan store resource 534)

Genes assigned to this bin (1):
- bv7_176820_ansa

MapMan bin: DNA damage response > base excision repair (BER) > apurinic/apyrimidinic (AP) endonuclease activities > AP-endonuclease (APE1)
Identifier: 14.5.10.1
Parent bin: DNA damage response > base excision repair (BER) > apurinic/apyrimidinic (AP) endonuclease activities
